Protein sumoylation in Sciurus vulgaris

Class: Protein modification. Proteins placed by automatic annotation (unreviewed entries).

Other members. Genes: PIAS3 (A0A8D2AQ02), PIAS1 (A0A8D2B3H2), NSMCE2 (A0A8D2CWU6), ENSSVLG00005016681.1 (A0A8D2D7U6), PIAS2 (A0A8D2DFI7), ENSSVLG00005023196.1 (A0A8D2DT82), PIAS4 (A0A8D2DTU5)
